A KEGG organism pathway
Organism: Aspergillus luchuensis (Eukaryotes > Fungi > Ascomycetes > Eurotiomycetes)
Derived from the reference map by orthology, which does not show that the pathway is active here.

Reaction sequence 1:
1. sn-Glycerol 3-phosphate => 1-Acyl-sn-glycerol 3-phosphate. sn-Glycerol 3-phosphate + Acyl-CoA <=> 1-Acyl-sn-glycerol 3-phosphate + CoA (R00851, EC 2.3.1.15). Catalysed by glycerol-3-phosphate O-acyltransferase / dihydroxyacetone phosphate acyltransferase: AKAW2_41019S.
2. 1-Acyl-sn-glycerol 3-phosphate => Phosphatidate. Phosphatidate + CoA <=> 1-Acyl-sn-glycerol 3-phosphate + Acyl-CoA (R02241, EC 2.3.1.51). Catalysed by lysophosphatidate acyltransferase: SLC1 (AKAW2_60806A); lysophospholipid acyltransferase: ALE1 (AKAW2_60640S); TAG lipase / steryl ester hydrolase / phospholipase A2 / LPA acyltransferase: AKAW2_51350A; 1-acylglycerol-3-phosphate O-acyltransferase: AKAW2_21506S.
3. Phosphatidate => 1,2-Diacyl-sn-glycerol. Phosphatidate + H2O <=> 1,2-Diacyl-sn-glycerol + Orthophosphate (R02239, EC 3.1.3.4). Catalysed by phosphatidate phosphatase LPIN: AKAW2_10354S; diacylglycerol diphosphate phosphatase / phosphatidate phosphatase: AKAW2_51400S, AKAW2_80473S.
4. 1,2-Diacyl-sn-glycerol => Triacylglycerol. Triacylglycerol + CoA <=> 1,2-Diacyl-sn-glycerol + Acyl-CoA (R02251, EC 2.3.1.20). Catalysed by diacylglycerol O-acyltransferase 1: AKAW2_60782A.

Reaction sequence 2:
1. Triacylglycerol => 1,2-Diacyl-sn-glycerol. Triacylglycerol + H2O <=> 1,2-Diacyl-sn-glycerol + Fatty acid (R02250, EC 3.1.1.3). Catalysed by TAG lipase / steryl ester hydrolase / phospholipase A2 / LPA acyltransferase: AKAW2_51350A; TAG lipase / lysophosphatidylethanolamine acyltransferase: AKAW2_30919A; lipase ATG15: ATG15 (AKAW2_40242A).
2. 1,2-Diacyl-sn-glycerol => 1-Acylglycerol. 1,2-Diacyl-sn-glycerol + H2O <=> 1-Acylglycerol + Fatty acid (R02687, EC 3.1.1.3). Catalysed by TAG lipase / steryl ester hydrolase / phospholipase A2 / LPA acyltransferase: AKAW2_51350A; TAG lipase / lysophosphatidylethanolamine acyltransferase: AKAW2_30919A; lipase ATG15: ATG15.
3. 1-Acylglycerol => Glycerol. 1-Acylglycerol + H2O <=> Glycerol + Fatty acid (R01351, EC 3.1.1.23). Catalysed by acylglycerol lipase: AKAW2_80308S.

Further reactions:
- sn-Glycerol 3-phosphate => Glycerol. sn-Glycerol 3-phosphate + H2O <=> Glycerol + Orthophosphate (R00841, EC 3.1.3.21). Catalysed by glycerol-1-phosphatase: AKAW2_30744A, AKAW2_51957S.
- Glycerol => sn-Glycerol 3-phosphate. ATP + Glycerol <=> ADP + sn-Glycerol 3-phosphate (R00847, EC 2.7.1.30). Catalysed by glycerol kinase: GUT1 (AKAW2_51477A).
- 1-Acylglycerol => 1,2-Diacyl-sn-glycerol. Acyl-CoA + 1-Acylglycerol <=> CoA + 1,2-Diacyl-sn-glycerol (R03755, EC 2.3.1.22). Catalysed by 2-acylglycerol O-acyltransferase 2: DGA1 (AKAW2_20188A).
- Digalactosyl-diacylglycerol => 1,2-Diacyl-3-beta-D-galactosyl-sn-glycerol. Digalactosyl-diacylglycerol + H2O <=> 1,2-Diacyl-3-beta-D-galactosyl-sn-glycerol + D-Galactose (R04470, EC 3.2.1.22). Catalysed by alpha-galactosidase: AKAW2_10941S, AKAW2_20324S, AKAW2_40025S, AKAW2_40872A, AKAW2_52023A.
- 1,2-Diacyl-sn-glycerol => Triacylglycerol. Phospholipid + 1,2-Diacyl-sn-glycerol <=> Lysophospholipid + Triacylglycerol (R05333, EC 2.3.1.158). Catalysed by phospholipid:diacylglycerol acyltransferase: AKAW2_70312S.
- 1-Acylglycerol => 1,2-Diacyl-sn-glycerol. 2,3-Dehydroacyl-CoA + 1-Acylglycerol <=> CoA + 1,2-Diacyl-sn-glycerol (R03756, EC 2.3.1.22). Catalysed by 2-acylglycerol O-acyltransferase 2: DGA1.
- Glycerone => Glycerone phosphate. ATP + Glycerone <=> ADP + Glycerone phosphate (R01011, EC 2.7.1.29). Catalysed by triose/dihydroxyacetone kinase / FAD-AMP lyase (cyclizing): AKAW2_41262A.
- D-Glyceraldehyde <=> D-Glycerate. D-Glyceraldehyde + NAD+ + H2O <=> D-Glycerate + NADH + H+ (R01752, EC 1.2.1.3). Catalysed by aldehyde dehydrogenase (NAD+): AKAW2_12053S, ALD5 (AKAW2_30361S), AKAW2_31185A, ALD2 (AKAW2_51364S), AKAW2_52048A, AKAW2_71000A.
- D-Glycerate => 3-Phospho-D-glycerate. ATP + D-Glycerate <=> ADP + 3-Phospho-D-glycerate (R01514, EC 2.7.1.31). Catalysed by D-glycerate 3-kinase: AKAW2_40790S, AKAW2_61031A.
- Glycerol <=> Glycerone. Glycerol + NADP+ <=> Glycerone + NADPH + H+ (R01039, EC 1.1.1.156). Catalysed by glycerol 2-dehydrogenase (NADP+): AKAW2_30076S.
- Glycerol <=> D-Glyceraldehyde. Glycerol + NADP+ <=> D-Glyceraldehyde + NADPH + H+ (R01041, EC 1.1.1.2). Catalysed by alcohol dehydrogenase (NADP+): AKAW2_30829S, AKAW2_50993S, AKAW2_70222S, AKAW2_80244A, AKAW2_81034S, AKAW2_81351A.

Compounds on the reference map, across all species:
UDP-glucose; Acyl-CoA; sn-Glycerol 3-phosphate; D-Glucose 1-phosphate; Glycerone phosphate; Glycerol; Fatty acid; Acyl-[acyl-carrier protein]; Glycerone; 3-Phospho-D-glycerate; D-Glycerate; Phosphatidate; Triacylglycerol; D-Glyceraldehyde; 2-Phospho-D-glycerate; 1,2-Diacyl-sn-glycerol; 1-Acyl-sn-glycerol 3-phosphate; 3-Hydroxypropanal; 1-Acylglycerol; Acyl phosphate; Propane-1,3-diol; 1,2-Diacyl-3-beta-D-galactosyl-sn-glycerol; 3-D-Glucosyl-1,2-diacylglycerol; 2-Acyl-3-O-(beta-D-galactosyl)-sn-glycerol; 1,2-Diacyl-3-[3-(alpha-D-N-acetylneuraminyl)-beta-D-galactosyl]-sn-glycerol; 3-beta-D-Galactosyl-sn-glycerol; Digalactosyl-diacylglycerol; Acyl1-monogalactosyl-diacylglycerol; Diglucosyldiacylglycerol; Glycerophosphoglycoglycerolipid; Lipoteichoic acid; 1,2-Diacyl-3-alpha-D-glucosyl-sn-glycerol; alpha-Kojibiosyldiacylglycerol; UDP-6-sulfoquinovose; Sulfoquinovosyldiacylglycerol; Glycerophosphoglycoglycerolipid; Lipoteichoic acid; 1,2-Diacyl-3-O-[beta-D-galactosyl-(1->6)-beta-D-galactosyl]-sn-glycerol

Name of this pathway: Glycerolipid metabolism - Aspergillus luchuensis
KEGG pathway aluc00561
Class: Metabolism > Lipid metabolism

Modules complete in this genome:
- Acylglycerol degradation (M00098)
- Triacylglycerol biosynthesis (M00089)

Related pathways:
- Glycolysis / Gluconeogenesis; Fatty acid degradation; Glycerophospholipid metabolism
